Organism: Oryza sativa Japonica Group
Source: MapMan bin assignment (MapMan store resource 541)

Genes assigned to this bin (1):
- LOC4332308 (aldehyde oxidase GLOX)

MapMan bin: Cell wall organisation > pectin > rhamnogalacturonan I > modification and degradation > rhamnogalacturonan-I galactose oxidase (RUBY)
Identifier: 21.3.2.2.1
Parent bin: Cell wall organisation > pectin > rhamnogalacturonan I > modification and degradation
